# Phosphotransferase system (PTS) - Reinekea forsetii
KEGG pathway rfo02060
Organism: Reinekea forsetii (Prokaryotes > Bacteria > other Gammaproteobacteria > Reinekea)
Derived from the reference map by orthology, which does not show that the pathway is active here.
Class: Environmental Information Processing > Membrane transport

Interactions and regulation (reference wiring, genes placed by orthology)
- Key: -> activation, -| inhibition, => induced expression, =| repressed expression, --- binding, -+- dissociation, ..> indirect effect, -/- lost interaction, ... state change.
- REIFOR_03094 [fruB] -> REIFOR_03092 [fruB] (phosphorylation)
- REIFOR_03096 [fruK] is linked to beta-D-Fructose 1,6-bisphosphate (relation type not given)
- ptsP/REIFOR_03189 [ptsP] -> REIFOR_02394 [ptsO] (phosphorylation)
- REIFOR_02394 [ptsO] -> REIFOR_02392 [ptsN] (phosphorylation)
- Nitrogen is linked to REIFOR_02392 [ptsN] (relation type not given)
- Mannitol is linked to REIFOR_03093 [mtlA] (relation type not given)
- REIFOR_03093 [mtlA] is linked to D-Mannitol 1-phosphate (relation type not given)

Genes
- REIFOR_03093: PTS fructose transporter [K02800; EC 2.7.1.197]
- REIFOR_03094: PTS fructose transporter subunit IIA [K23993; EC 2.7.3.9, 2.7.1.202]
- REIFOR_03092: PTS fructose transporter subunit IIA [K02768; EC 2.7.1.202]
- REIFOR_03096: 1-phosphofructokinase [K00882; EC 2.7.1.56]
- ptsP (REIFOR_00578): phosphotransferase system enzyme I PtsP [K08484; EC 2.7.3.9]
- REIFOR_03189: phosphoenolpyruvate-protein phosphotransferase [K08484; EC 2.7.3.9]
- REIFOR_02394: phosphotransferase system, phosphocarrier HPr protein [K08485]
- REIFOR_02392: PTS fructose transporter subunit IIA [K02806; EC 2.7.1.-]
